# HIF-1 signaling pathway - Pongo abelii (Sumatran orangutan)
KEGG pathway pon04066
Organism: Pongo abelii (Sumatran orangutan) (Eukaryotes > Animals > Mammals > Primates)
Projected from a reference pathway through KEGG orthologs, so not all of it need apply to this organism.
Class: Environmental Information Processing > Signal transduction

Hypoxia-inducible factor 1 (HIF-1) is a transcription factor that functions as a master regulator of oxygen homeostasis. It consists of two subunits: an inducibly-expressed HIF-1alpha subunit and a constitutively-expressed HIF-1beta subunit. Under normoxia, HIF-1 alpha undergoes hydroxylation at specific prolyl residues which leads to an immediate ubiquitination and subsequent proteasomal degradation of the subunit. In contrast, under hypoxia, HIF-1 alpha subunit becomes stable and interacts with coactivators such as p300/CBP to modulate its transcriptional activity. Eventually, HIF-1 acts as a master regulator of numerous hypoxia-inducible genes under hypoxic conditions. The target genes of HIF-1 encode proteins that increase O2 delivery and mediate adaptive responses to O2 deprivation. Despite its name, HIF-1 is induced not only in response to reduced oxygen availability but also by other stimulants, such as nitric oxide, or various growth factors.

Interactions and regulation (reference wiring, genes placed by orthology):
  IL6 activates IL6R.
  IL6R indirectly activates STAT3.
  STAT3 induces expression of HIF1A.
  IFNG activates IFNGR1/IFNGR2.
  IFNGR1/IFNGR2 indirectly activates RELA/NFKB1.
  RELA/NFKB1 induces expression of HIF1A.
  EGF/IGF1 activates INSR group (INSR, EGFR, IGF1R, ERBB2).
  INSR group indirectly activates MAP2K1/MAP2K2 and PIK3CB group (PIK3CB, PIK3CG, PIK3CA, PIK3CD, PIK3R1, PIK3R3, PIK3R2, PIK3R5).
  MAP2K1/MAP2K2 activates MAPK1/MAPK3.
  MAPK1/MAPK3 activates MKNK2/MKNK1.
  MAPK1/MAPK3 inhibits EIF4EBP1.
  MKNK2/MKNK1 activates EIF4E2/EIF4E/EIF4E1B.
  EIF4EBP1 inhibits EIF4E2/EIF4E/EIF4E1B.
  PIK3CB group activates AKT1/AKT3/AKT2.
  AKT1/AKT3/AKT2 indirectly activates MTOR.
  MTOR activates RPS6KB1/RPS6KB2/100462008 [RPS6KB].
  MTOR inhibits EIF4EBP1.
  RPS6KB1/RPS6KB2/100462008 [RPS6KB] activates RPS6/100451260 [RP-S6e].
  Lipopolysaccharide activates TLR4.
  TLR4 indirectly activates RELA/NFKB1.
  The complex of VHL/VHLL + RBX1 + ELOB/100450880 [ELOB]/112135407 [ELOB] + ELOC group (ELOC, 100441119 [ELOC], 100445769 [ELOC], 100452125 [ELOC], 100452990 [ELOC], 112130159 [ELOC]) inhibits HIF1A by ubiquitination.
  Nitric oxide inhibits EGLN2/EGLN3/EGLN1.
  EGLN2/EGLN3/EGLN1 activates HIF1A.
  Oxygen activates EGLN2/EGLN3/EGLN1.
  Fe2+ activates EGLN2/EGLN3/EGLN1.
  The complex of ARNT + CREBBP/EP300 + HIF1A induces expression of TIMP1, LTBR, EPO, TF, TFRC, VEGFA, FLT1, EGF, SERPINE1, ANGPT1/ANGPT2/ANGPT4, TEK, EDN1, NOS2, NOS3, HMOX1, NPPA, SLC2A1, PDK1, HK1 group (HK1, HKDC1, HK3, HK2), PFKM/PFKL/PFKP, GAPDH, ALDOA/ALDOB/ALDOC, PGK1/PGK2, PFKFB3, LDHA group (LDHA, LDHAL6B, LDHAL6A, LDHB, LDHC, 100455058 [LDH], 100459072 [LDH]), BCL2, CDKN1A/CDKN1B and ENO2/ENO1/ENO3.
  Ascorbate activates EGLN2/EGLN3/EGLN1.
  2-Oxoglutarate activates EGLN2/EGLN3/EGLN1.
  CYBB activates Superoxide.
  Superoxide activates PLCG1/PLCG2.
  PLCG1/PLCG2 activates Diacylglycerol and D-myo-Inositol 1,4,5-trisphosphate.
  Diacylglycerol activates PRKCA/PRKCB/PRKCG.
  PRKCA/PRKCB/PRKCG activates MTOR.
  PRKCA/PRKCB/PRKCG inhibits EGLN2/EGLN3/EGLN1.
  Calcium cation activates CAMK2A group (CAMK2A, CAMK2B, CAMK2D, CAMK2G).
  CAMK2A group activates CREBBP/EP300.
  PDK1 inhibits PDHA1/PDHA2/PDHB by phosphorylation.

Genes:
  LDHA (100173786): L-lactate dehydrogenase A chain [K00016; EC 1.1.1.27]
  LDHAL6B (100439283): L-lactate dehydrogenase A-like 6B [K00016; EC 1.1.1.27]
  LDHAL6A (100443907): L-lactate dehydrogenase A-like 6A isoform X1 [K00016; EC 1.1.1.27]
  LDHB (100453251): L-lactate dehydrogenase B chain isoform X1 [K00016; EC 1.1.1.27]
  100455058: L-lactate dehydrogenase A chain-like [K00016; EC 1.1.1.27]
  100459072: L-lactate dehydrogenase A-like 6B [K00016; EC 1.1.1.27]
  LDHC (100938339): L-lactate dehydrogenase C chain isoform X1 [K00016; EC 1.1.1.27]
  GAPDH (100172694): glyceraldehyde-3-phosphate dehydrogenase [K00134; EC 1.2.1.12]
  PDHA1 (100174745): pyruvate dehydrogenase E1 component subunit alpha, somatic form, mitochondrial precursor [K00161; EC 1.2.4.1]
  PDHA2 (100443483): pyruvate dehydrogenase E1 component subunit alpha, testis-specific form, mitochondrial [K00161; EC 1.2.4.1]
  PDHB (100171772): pyruvate dehydrogenase E1 component subunit beta, mitochondrial precursor [K00162; EC 1.2.4.1]
  HMOX1 (100173339): heme oxygenase 1 [K00510; EC 1.14.14.18]
  HK1 (100172246): hexokinase-1 [K00844; EC 2.7.1.1]
  HKDC1 (100433183): hexokinase HKDC1 isoform X1 [K00844; EC 2.7.1.1]
  HK3 (100458288): hexokinase-3 isoform X1 [K00844; EC 2.7.1.1]
  HK2 (100460834): hexokinase-2 [K00844; EC 2.7.1.1]
  PFKM (100172585): ATP-dependent 6-phosphofructokinase, muscle type [K00850; EC 2.7.1.11]
  PFKL (100173235): ATP-dependent 6-phosphofructokinase, liver type [K00850; EC 2.7.1.11]
  PFKP (100173619): ATP-dependent 6-phosphofructokinase, platelet type [K00850; EC 2.7.1.11]
  PIK3CB (100432846): phosphatidylinositol 4,5-bisphosphate 3-kinase catalytic subunit beta isoform isoform X1 [K00922; EC 2.7.1.153]
  PIK3CG (100453085): phosphatidylinositol 4,5-bisphosphate 3-kinase catalytic subunit gamma isoform [K00922; EC 2.7.1.153]
  PIK3CA (100453779): phosphatidylinositol 4,5-bisphosphate 3-kinase catalytic subunit alpha isoform [K00922; EC 2.7.1.153]
  PIK3CD (103889133): phosphatidylinositol 4,5-bisphosphate 3-kinase catalytic subunit delta isoform isoform X1 [K00922; EC 2.7.1.153]
  PGK1 (100174172): phosphoglycerate kinase 1 [K00927; EC 2.7.2.3]
  PGK2 (100434395): phosphoglycerate kinase 2 [K00927; EC 2.7.2.3]
  PFKFB3 (100172898): 6-phosphofructo-2-kinase/fructose-2, 6-bisphosphatase 3 isoform 1 [K01103; EC 2.7.1.105, 3.1.3.46]
  PLCG1 (100450941): 1-phosphatidylinositol 4,5-bisphosphate phosphodiesterase gamma-1 isoform X3 [K01116; EC 3.1.4.11]
  ALDOA (100174098): fructose-bisphosphate aldolase A [K01623; EC 4.1.2.13]
  ALDOB (100174217): fructose-bisphosphate aldolase B [K01623; EC 4.1.2.13]
  ALDOC (100446169): fructose-bisphosphate aldolase C [K01623; EC 4.1.2.13]
  ENO2 (100172745): gamma-enolase [K01689; EC 4.2.1.11]
  ENO1 (100173448): alpha-enolase [K01689; EC 4.2.1.11]
  ENO3 (100461201): beta-enolase isoform X1 [K01689; EC 4.2.1.11]
  BCL2 (100938429): apoptosis regulator Bcl-2 [K02161]
  NFKB1 (100461595): nuclear factor NF-kappa-B p105 subunit isoform X3 [K02580]
  PIK3R1 (100173589): phosphatidylinositol 3-kinase regulatory subunit alpha [K02649]
  PIK3R3 (100174298): phosphatidylinositol 3-kinase regulatory subunit gamma [K02649]
  PIK3R2 (100437617): phosphatidylinositol 3-kinase regulatory subunit beta [K02649]
  PIK3R5 (100455593): phosphoinositide 3-kinase regulatory subunit 5 isoform X3 [K02649]
  PRKCA (100434355): protein kinase C alpha type isoform X2 [K02677; EC 2.7.11.13]
  RPS6 (100444624): small ribosomal subunit protein eS6 [K02991]
  100451260: small subunit ribosomal protein S6e [K02991]
  LTBR (100171849): tumor necrosis factor receptor superfamily member 3 precursor [K03159]
  EIF4E2 (100173976): eukaryotic translation initiation factor 4E type 2 [K03259]
  EIF4E (100448282): eukaryotic translation initiation factor 4E isoform X1 [K03259]
  EIF4E1B (100456700): eukaryotic translation initiation factor 4E type 1B [K03259]
  RBX1 (100441665): E3 ubiquitin-protein ligase RBX1 isoform X2 [K03868; EC 2.3.2.32]
  CUL2 (100174361): cullin-2 [K03870]
  VHL (100173372): von Hippel-Lindau disease tumor suppressor [K03871]
  VHLL (100431947): LOW QUALITY PROTEIN: von Hippel-Lindau-like protein [K03871]
  ELOC (100439601): elongin-C isoform X1 [K03872]
  100441119: elongin-C-like [K03872]
  100445769: elongin-C-like [K03872]
  100452125: elongin-C-like [K03872]
  100452990: elongin-C-like [K03872]
  112130159: elongin-C-like [K03872]
  100450880: elongin-B-like [K03873]
  ELOB (100456083): elongin-B [K03873]
  112135407: elongin-B-like [K03873]
  SERPINE1 (100435876): plasminogen activator inhibitor 1 [K03982]
  EGF (100455021): pro-epidermal growth factor isoform X10 [K04357]
  EGFR (100459280): epidermal growth factor receptor isoform X1 [K04361; EC 2.7.10.1]
  MAP2K1 (100446021): dual specificity mitogen-activated protein kinase kinase 1 [K04368; EC 2.7.12.2]
  MAP2K2 (100450988): dual specificity mitogen-activated protein kinase kinase 2 isoform X1 [K04369; EC 2.7.12.2]
  MAPK1 (100169740): mitogen-activated protein kinase 1 [K04371; EC 2.7.11.24]
  MAPK3 (100431824): mitogen-activated protein kinase 3 [K04371; EC 2.7.11.24]
  MKNK2 (100446049): MAP kinase-interacting serine/threonine-protein kinase 2 isoform X1 [K04372; EC 2.7.11.1]
  MKNK1 (100448005): MAP kinase-interacting serine/threonine-protein kinase 1 isoform X1 [K04372; EC 2.7.11.1]
  AKT1 (100442100): RAC-alpha serine/threonine-protein kinase isoform X2 [K04456; EC 2.7.11.1]
  AKT3 (100448114): RAC-gamma serine/threonine-protein kinase isoform X1 [K04456; EC 2.7.11.1]
  AKT2 (100454279): RAC-beta serine/threonine-protein kinase isoform X3 [K04456; EC 2.7.11.1]
  CREBBP (100445634): CREB-binding protein isoform X2 [K04498; EC 2.3.1.48]
  EP300 (100455260): histone acetyltransferase p300 isoform X4 [K04498; EC 2.3.1.48]
  CAMK2A (100172212): calcium/calmodulin-dependent protein kinase type II subunit alpha [K04515; EC 2.7.11.17]
  CAMK2B (100433531): calcium/calmodulin-dependent protein kinase type II subunit beta isoform X8 [K04515; EC 2.7.11.17]
  CAMK2D (100436747): calcium/calmodulin-dependent protein kinase type II subunit delta isoform X8 [K04515; EC 2.7.11.17]
  CAMK2G (100462386): calcium/calmodulin-dependent protein kinase type II subunit gamma isoform X2 [K04515; EC 2.7.11.17]
  INSR (100451422): insulin receptor isoform X3 [K04527; EC 2.7.10.1]
  IFNG (100444043): interferon gamma [K04687]
  RPS6KB1 (100456988): ribosomal protein S6 kinase beta-1 isoform X1 [K04688; EC 2.7.11.1]
  RPS6KB2 (100459428): ribosomal protein S6 kinase beta-2 isoform X2 [K04688; EC 2.7.11.1]
  100462008: LOW QUALITY PROTEIN: ribosomal protein S6 kinase beta-1 [K04688; EC 2.7.11.1]
  STAT3 (100171541): signal transducer and activator of transcription 3 [K04692]
  RELA (100456049): transcription factor p65 isoform X1 [K04735]
  IL6R (100459702): interleukin-6 receptor subunit alpha isoform X2 [K05055]
  ERBB2 (100450307): receptor tyrosine-protein kinase erbB-2 isoform X2 [K05083; EC 2.7.10.1]
  IGF1R (100172156): insulin-like growth factor 1 receptor [K05087; EC 2.7.10.1]
  FLT1 (100456061): vascular endothelial growth factor receptor 1 isoform X1 [K05096; EC 2.7.10.1]
  TEK (100174302): angiopoietin-1 receptor precursor [K05121; EC 2.7.10.1]
  IFNGR1 (100171593): interferon gamma receptor 1 precursor [K05132]
  IFNGR2 (100442383): interferon gamma receptor 2 [K05133]
  IL6 (100453941): interleukin-6 isoform X2 [K05405]
  EPO (100459890): erythropoietin [K05437]
  VEGFA (100448769): vascular endothelial growth factor A, long form isoform X1 [K05448]
  IGF1 (100444645): insulin-like growth factor I isoform X4 [K05459]
  ANGPT1 (100443653): angiopoietin-1 isoform X1 [K05465]
  ANGPT2 (100459533): angiopoietin-2 isoform X2 [K05466]
  ANGPT4 (100434503): angiopoietin-4 [K05467]
  PLCG2 (100457650): 1-phosphatidylinositol 4,5-bisphosphate phosphodiesterase gamma-2 isoform X1 [K05859; EC 3.1.4.11]
  TFRC (100171944): transferrin receptor protein 1 [K06503]
  CDKN1B (100449905): cyclin-dependent kinase inhibitor 1B [K06624]
  CDKN1A (100453682): cyclin-dependent kinase inhibitor 1 isoform X2 [K06625]
  MTOR (100456786): serine/threonine-protein kinase mTOR [K07203; EC 2.7.11.1]
  EIF4EBP1 (100455169): eukaryotic translation initiation factor 4E-binding protein 1 [K07205]
  SLC2A1 (100173447): solute carrier family 2, facilitated glucose transporter member 1 [K07299]
  HIF1A (100173994): hypoxia-inducible factor 1-alpha [K08268]
  EPAS1 (100439667): endothelial PAS domain-containing protein 1 isoform X1 [K09095]
  ARNT (100172172): aryl hydrocarbon receptor nuclear translocator [K09097]
  EGLN2 (100172704): egl nine homolog 2 [K09592; EC 1.14.11.29]
  EGLN3 (100451138): egl nine homolog 3 [K09592; EC 1.14.11.29]
  EGLN1 (100454843): egl nine homolog 1 [K09592; EC 1.14.11.29]
  TLR4 (100457237): toll-like receptor 4 [K10160]
  PDK1 (100442853): pyruvate dehydrogenase kinase, isozyme 1 [K12077; EC 2.7.11.2]
  NPPA (100450656): natriuretic peptides A [K12334]
  NOS2 (100436584): nitric oxide synthase, inducible [K13241; EC 1.14.13.39]
  NOS3 (100447953): nitric oxide synthase 3 isoform X1 [K13242; EC 1.14.13.39]
  TF (100174500): serotransferrin precursor [K14736]
  EDN1 (100457204): endothelin-1 [K16366]
  TIMP1 (100172253): metalloproteinase inhibitor 1 precursor [K16451]
  PRKCB (100439900): protein kinase C beta type isoform X2 [K19662; EC 2.7.11.13]
  PRKCG (100451563): protein kinase C gamma type isoform X1 [K19663; EC 2.7.11.13]
  CYBB (100459132): cytochrome b-245 heavy chain isoform X1 [K21421; EC 1.-.-.-]
